A KEGG organism pathway
Organism: Budorcas taxicolor (takin) (Eukaryotes > Animals > Mammals > Artiodactyla)
Genes are placed on KEGG's reference pathway by orthology. The organism may not use every step.

Interactions and regulation (reference wiring, genes placed by orthology):
* LAMA2/LAMA1 binds DAG1.
* DAG1 binds DAG1.
* DAG1 binds DMD (missing interaction).
* DAG1 binds the complex of SGCD + SGCG/SGCZ + SGCB + SGCA/SGCE.
* DMD binds ACTB/ACTG1 (missing interaction).
* CD55 indirectly activates FYN and ABL1/ABL2.
* FYN activates CAV1 by phosphorylation.
* ABL1/ABL2 activates RAC1/RAC2/RAC3.
* SSPN binds the complex of SGCD + SGCG/SGCZ + SGCB + SGCA/SGCE.
* CAV3 binds NOS1.
* NOS1 binds the complex of SNTA1 group (SNTA1, SNTB1, SNTB2, 128071122 [SNTB]) + DTNA + DMD.
* CD40LG activates CD40.
* CD80/CD86 activates CD28.
* 128050899 [ICAM1]/128051541 [ICAM1] activates ITGAL/ITGB2.
* CASP8 activates BID.
* BID indirectly activates 128046227 [CYC] group (128046227 [CYC], 128053843 [CYC], 128053924 [CYC], 128054019 [CYC], 128069489 [CYC]).
* 128046227 [CYC] group activates CASP9.
* CASP9 activates CASP3.

Genes:
* CASP3 (128068336): caspase-3 [K02187; EC 3.4.22.56]
* CD40 (128058688): tumor necrosis factor receptor superfamily member 5 [K03160]
* CD40LG (128070488): CD40 ligand [K03161]
* EIF4G3 (128043643): eukaryotic translation initiation factor 4 gamma 3 [K03260]
* EIF4G1 (128049399): eukaryotic translation initiation factor 4 gamma 1 isoform X1 [K03260]
* EIF4G2 (128059819): eukaryotic translation initiation factor 4 gamma 2 [K03260]
* CD55 (128061222): complement decay-accelerating factor isoform X1 [K04006]
* RAC1 (128043471): ras-related C3 botulinum toxin substrate 1 [K04392]
* CASP8 (128064775): caspase-8 [K04398; EC 3.4.22.61]
* CASP9 (128061241): caspase-9 [K04399; EC 3.4.22.62]
* CCND1 (128069030): G1/S-specific cyclin-D1 [K04503]
* BID (128047923): BH3-interacting domain death agonist [K04726]
* CD80 (128057447): T-lymphocyte activation antigen CD80 [K05412]
* CD86 (128052556): T-lymphocyte activation antigen CD86 [K05413]
* LAMA2 (128053075): laminin subunit alpha-2 [K05637]
* LAMA1 (128067370): laminin subunit alpha-1 [K05637]
* ACTB (128043956): actin, cytoplasmic 1 [K05692]
* ACTG1 (128064385): actin, cytoplasmic 2 [K05692]
* FYN (128053552): tyrosine-protein kinase Fyn isoform X1 [K05703; EC 2.7.10.2]
* ITGAL (128070817): integrin alpha-L [K05718]
* DAG1 (128053542): dystroglycan 1 [K06265]
* CAV1 (128046440): caveolin-1 isoform X1 [K06278]
* ITGB2 (128047159): integrin beta-2 [K06464]
* CD28 (128060911): T-cell-specific surface glycoprotein CD28 [K06470]
* 128050899: intercellular adhesion molecule 1 [K06490]
* 128051541: intercellular adhesion molecule 1 [K06490]
* ABL1 (128056857): tyrosine-protein kinase ABL1 isoform X1 [K06619; EC 2.7.10.2]
* 128050979: MHC class I antigen [K06751]
* 128055236: MHC class I antigen [K06751]
* 128055280: MHC class I antigen [K06751]
* 128055281: MHC class I antigen [K06751]
* 128055305: MHC class I antigen [K06751]
* 128055329: MHC class II antigen [K06752]
* 128055330: MHC class II antigen [K06752]
* 128055331: MHC class II antigen [K06752]
* 128055332: MHC class II antigen [K06752]
* 128055370: MHC class II antigen [K06752]
* 128055541: MHC class II antigen [K06752]
* 128055605: MHC class II antigen [K06752]
* 128055814: MHC class II antigen [K06752]
* 128056011: MHC class II antigen [K06752]
* 128056359: MHC class II antigen [K06752]
* 128056564: MHC class II antigen [K06752]
* 128056652: MHC class II antigen [K06752]
* 128056806: MHC class II antigen [K06752]
* 128056812: MHC class II antigen [K06752]
* CXADR (128055206): coxsackievirus and adenovirus receptor [K06788]
* PRF1 (128048835): perforin-1 [K07818]
* RAC2 (128047644): ras-related C3 botulinum toxin substrate 2 [K07860]
* RAC3 (128065663): ras-related C3 botulinum toxin substrate 3 [K07861]
* 128046227: cytochrome c [K08738]
* 128053843: cytochrome c [K08738]
* 128053924: cytochrome c [K08738]
* 128054019: cytochrome c [K08738]
* 128069489: cytochrome c [K08738]
* ABL2 (128061845): tyrosine-protein kinase ABL2 [K08887; EC 2.7.10.2]
* DMD (128070127): dystrophin [K10366]
* SGCD (128051743): delta-sarcoglycan [K12563]
* SGCG (128057669): gamma-sarcoglycan [K12564]
* SGCA (128064822): alpha-sarcoglycan [K12565]
* SGCB (128049488): beta-sarcoglycan [K12566]
* CAV3 (128046664): caveolin-3 [K12959]
* NOS1 (128062518): nitric oxide synthase, brain [K13240; EC 1.14.13.39]
* 128054194: myosin-7 [K17751]
* 128054195: myosin-6 [K17751]
* SSPN (128047480): sarcospan [K22194]
* SNTA1 (128058424): alpha-1-syntrophin isoform X1 [K24063]
* SNTB1 (128059313): beta-1-syntrophin [K24064]
* SNTB2 (128063337): beta-2-syntrophin [K24064]
* 128071122: beta-2-syntrophin [K24064]
* DTNA (128067423): dystrobrevin alpha isoform X1 [K26998]
* SGCE (128046536): epsilon-sarcoglycan isoform X1 [K27061]
* SGCZ (128068313): zeta-sarcoglycan [K27062]

This pathway is Viral myocarditis - Budorcas taxicolor (takin).
KEGG pathway btax05416
Class: Human Diseases > Cardiovascular disease
